One subsystem of AGORA2 Bacteroides uniformis ERR2221281, a genome-scale metabolic model of Bacteroides uniformis ERR2221281, version 2.01: 5 reactions and 4 genes.

1. Myo-inositol-1-phosphate isomerase, EC 5.5.1.4
   1D-myo-inositol 1-phosphate(2-) ⇌ D-Glucose 6-phosphate  (cytosol)
   Genes: ERR2221281.contigs.RAST.CDS.2526
   MetaNetX MNXR69445

2. Myo-Inositol 1-Phosphatase, EC 3.1.3.25
   H2O + 1D-myo-inositol 1-phosphate(2-) → myo-inositol + phosphate  (cytosol)
   Genes: ERR2221281.contigs.RAST.CDS.393
   Rhea 27673; KEGG R01185; MetaNetX MNXR101570

3. inositol 2 dehydrogenase, EC 1.1.1.18
   myo-inositol + NAD+ → 2-Inosose + H+ + NADH  (cytosol)
   Genes: ERR2221281.contigs.RAST.CDS.2653 or ERR2221281.contigs.RAST.CDS.2654
   MetaNetX MNXR3109

4. Myo-Inositol 3-Phosphatase, EC 3.1.3.25
   H2O + 1D-myo-inositol 3-phosphate(2-) → myo-inositol + phosphate  (cytosol)
   Genes: ERR2221281.contigs.RAST.CDS.393
   Rhea 30742; KEGG R01187; MetaNetX MNXR101574

5. Myo-Inositol 4-Phosphatase, EC 3.1.3.25
   H2O + 1D-myo-inositol 4-phosphate(2-) → myo-inositol + phosphate  (cytosol)
   Genes: ERR2221281.contigs.RAST.CDS.393
   Rhea 30738; KEGG R01186; MetaNetX MNXR101579

Genes: ERR2221281.contigs.RAST.CDS.2653, ERR2221281.contigs.RAST.CDS.2654, ERR2221281.contigs.RAST.CDS.2526, ERR2221281.contigs.RAST.CDS.393

Subsystem: Inositol phosphate metabolism